L-tryptophan degradation via pyruvate pathway in Pleomorphomonas diazotrophica

Class: Amino-acid degradation. Proteins placed by automatic annotation (unreviewed entries).

Sub-pathway: indole and pyruvate from L-tryptophan
Step 1 of 1: tryptophanase (EC 4.1.99.1). Genes: tnaA (CXZ10_00650, A0A1I4U9K3)
  L-tryptophan + H2O = indole + pyruvate + NH4(+) [RHEA:19553]
